Prephenate biosynthesis in Spiribacter salilacus

Class: Metabolic intermediate biosynthesis. Proteins placed by automatic annotation (unreviewed entries).

Sub-pathway: prephenate from chorismate
Step 1 of 1: chorismate mutase (EC 5.4.99.5); prephenate dehydratase (EC 4.2.1.51). Genes: pheA (GH984_01775, A0A6N7QPW7)
  chorismate = prephenate [RHEA:13897]
  prephenate + H(+) = 3-phenylpyruvate + CO2 + H2O [RHEA:21648]
